C5-Branched dibasic acid metabolism - Haloplanus rubicundus CBA1112
KEGG pathway haq00660
Organism: Haloplanus rubicundus CBA1112 (Prokaryotes > Archaea > Methanobacteriota > Haloplanus)
Genes are placed on KEGG's reference pathway by orthology. The organism may not use every step.
Class: Metabolism > Carbohydrate metabolism

[Isoleucine biosynthesis, pyruvate => 2-oxobutanoate (module M00535, partly present)]
Step 1: Pyruvate => (R)-2-Methylmalate. Reaction R07399. No gene is listed for this step.
Step 2: (R)-2-Methylmalate <=> 2-Methylmaleate. (R)-2-Methylmalate <=> 2-Methylmaleate + H2O (R03896, EC 4.2.1.35). Catalysed by 3-isopropylmalate/(R)-2-methylmalate dehydratase large subunit: leuC (DU484_13620); 3-isopropylmalate/(R)-2-methylmalate dehydratase small subunit: leuD (DU484_13615).
Step 3: 2-Methylmaleate <=> D-erythro-3-Methylmalate. 2-Methylmaleate + H2O <=> D-erythro-3-Methylmalate (R03898, EC 4.2.1.35). Catalysed by 3-isopropylmalate/(R)-2-methylmalate dehydratase large subunit: leuC; 3-isopropylmalate/(R)-2-methylmalate dehydratase small subunit: leuD.
Step 4: D-erythro-3-Methylmalate <=> 2-Oxobutanoate. 2-Oxobutanoate + CO2 + NADH + H+ <=> D-erythro-3-Methylmalate + NAD+ (R00994, EC 1.1.1.85). Catalysed by 3-isopropylmalate dehydrogenase: DU484_13610.

[Further reactions]
- Pyruvate => (S)-2-Acetolactate. (S)-2-Acetolactate + CO2 <=> 2 Pyruvate (R00226, EC 2.2.1.6). Catalysed by acetolactate synthase I/II/III large subunit: DU484_00935, DU484_04870, ilvB (DU484_13640); acetolactate synthase I/III small subunit: DU484_13635.
- Itaconate <=> Itaconyl-CoA. ATP + Itaconate + CoA <=> ADP + Orthophosphate + Itaconyl-CoA (R02404, EC 6.2.1.5). Catalysed by succinyl-CoA synthetase alpha subunit: DU484_13345; succinyl-CoA synthetase beta subunit: DU484_13350.
- (3S)-Citramalyl-CoA <=> Itaconyl-CoA. (3S)-Citramalyl-CoA <=> Itaconyl-CoA + H2O (R02491, EC 4.2.1.56). Catalysed by itaconyl-CoA hydratase: DU484_05285.
